# CCK
Organism: Pan troglodytes

Receptors in cell-cell communication lists:
CCKAR: listed by ConnectomeDB2025; inferred from the human pair; PMID 10400673, 10595537, 11300760, 9006937, 9603948
CCKBR: listed by ConnectomeDB2025; inferred from the human pair; PMID 10438490, 12695525, 15001692, 15068617, 15520004, 7681836, 8349705
GPR83: listed by ConnectomeDB2025; inferred from the human pair; PMID 35605991